Organism: Trochodendron aralioides
Source: MapMan bin assignment (PLAZA 5.0)

Genes assigned to this bin (10):
TAR362G0015, TAR365G0068, TAR383G0633, TAR383G0781, TAR428G0001, TAR624G1375, TAR626G1401, TAR633G0786, TAR636G1184, TAR636G2009

MapMan bin: Protein modification > phosphorylation > CK protein kinase superfamily > protein kinase (CKL)
Identifier: 18.4.4.1
Parent bin: Protein modification > phosphorylation > CK protein kinase superfamily
